One subsystem of AGORA2 Lachnospira pectinoschiza M83, a genome-scale metabolic model of Lachnospira pectinoschiza M83, version 2.01: 3 reactions and 2 genes.
Reactions are grouped by the subsystem they have in other AGORA2 strains.

1. galactarate dehydratase, EC 4.2.1.42
   D-Galactarate => 5-Dehydro-4-deoxy-D-glucarate + H2O  (cytoplasm)
   Genes: BLQ66_RS02785

2. glucarate dehydratase, EC 4.2.1.40
   D-glucarate(2-) => 5-Dehydro-4-deoxy-D-glucarate + H2O  (cytoplasm)
   Genes: BLQ66_RS00900

3. D-glucarate hydro-lyase, EC 4.2.1.40
   D-glucarate(2-) => 2-Dehydro-3-deoxy-D-glucarate + H2O  (cytoplasm)
   Genes: BLQ66_RS00900

Subsystem: Ascorbate and aldarate metabolism